Type II secretion/Type IV pili in Rothia dentocariosa ATCC 17931

Genome GCF_000164695.2 (Actinomycetota); 1 of 27 orthologous groups present.

- GspO, Type II secretion system/type IV prepilin peptidase GspO/PulO/PilD (COG1989): HMPREF0733_RS06580 (WP_013398587.1, 177 aa)
Not found in this genome: EpsS (COG6003), FimT (COG4970), GspC (COG3031), GspD (COG1450), GspE (COG2804), GspF (COG1459), GspL (COG4972), GspM (COG3166), GspN (COG6001), GspO (COG2165), GspS (COG6002), ComE (COG4796), PulJ (COG4795), PilO (COG3167), FimV (COG3170), PilA (COG4969), PilE (COG4968), PilF (COG3063), PilJ (COG6004), PilT (COG2805), PilV (COG4967), PilW (COG4966), PilX (COG4726), PilY1 (COG3419), PilX2 (COG6006), PilY2 (COG6005)
